3-deoxy-D-manno-octulosonate biosynthesis in Halarcobacter anaerophilus

Class: Carbohydrate biosynthesis. Proteins placed by automatic annotation (unreviewed entries).

Sub-pathway: 3-deoxy-D-manno-octulosonate from D-ribulose 5-phosphate
Step 2 of 3: 3-deoxy-8-phosphooctulonate synthase (EC 2.5.1.55). Genes: CRV06_02510 (A0A4Q0Y613)
  D-arabinose 5-phosphate + phosphoenolpyruvate + H2O = 3-deoxy-alpha-D-manno-2-octulosonate-8-phosphate + phosphate [RHEA:14053]
